UDP-alpha-D-xylose biosynthesis in Nocardioides turkmenicus

Class: Nucleotide-sugar biosynthesis. Proteins placed by automatic annotation (unreviewed entries).

Other members. Genes: G5C66_01265 (A0A6M1R0Y6)
